Organism: Pedobacter endophyticus. Proteins placed by automatic annotation (unreviewed entries).

Member: anhydro-N-acetylmuramic acid kinase (EC 2.7.1.170). Genes: anmK (IZT61_12590, A0A7U3SP11)
  1,6-anhydro-N-acetyl-beta-muramate + ATP + H2O = N-acetyl-D-muramate 6-phosphate + ADP + H(+) [RHEA:24952]

Pathway: 1,6-anhydro-N-acetylmuramate degradation (amino-sugar metabolism) in Pedobacter endophyticus.
